Arginine and proline metabolism in Pandoraea thiooxydans ATSB16
Subsystem of EMBL GEMs Pandoraea thiooxydans ATSB16, a genome-scale metabolic model of Pandoraea thiooxydans ATSB16. It holds 38 reactions and 39 genes.
The model file names no subsystems; reactions are grouped by the subsystem or pathway that their identifiers have in BiGG, VMH, KEGG or MetaCyc, so a group may be only a fragment of its pathway.

1. Acetylornithine deacetylase (ACODA), EC 3.5.1.16
   N2-Acetyl-L-ornithine + H2O → Acetate + Ornithine  (cytosol)
   Genes: WP_047213092.1

2. Ornithine carbamoyltransferase (OCBT), EC 2.1.3.3
   Carbamoyl phosphate + Ornithine ⇌ L-Citrulline + H+ + Phosphate  (cytosol)
   Genes: WP_047213157.1 or WP_047215990.1

3. Argininosuccinate synthase (ARGSS), EC 6.3.4.5
   L-Aspartate + ATP + L-Citrulline → AMP + N(omega)-(L-Arginino)succinate + H+ + Diphosphate  (cytosol)
   Genes: WP_047215989.1

4. Argininosuccinate lyase (ARGSL), EC 4.3.2.1
   N(omega)-(L-Arginino)succinate ⇌ L-Arginine + Fumarate  (cytosol)
   Genes: WP_047212715.1

5. Arginine decarboxylase (ARGDC), EC 4.1.1.19
   L-Arginine + H+ → Agmatine + CO2  (cytosol)
   Genes: WP_047212714.1

6. Agmatinase (AGMT), EC 3.5.3.11
   Agmatine + H2O → Putrescine + Urea  (cytosol)
   Genes: WP_047216596.1

7. Putrescine Transaminase (PTRCTA), EC 2.6.1.82
   2-Oxoglutarate + Putrescine → 4-Aminobutanal + L-Glutamate  (cytosol)

8. Aminobutyraldehyde dehydrogenase (ABUTD), EC 1.2.1.3
   4-Aminobutanal + H2O + NAD+ → 4-Aminobutanoate + 2 H+ + NADH  (cytosol)
   Genes: WP_047212384.1

9. N-acetylglutamate synthase (ACGS), EC 2.3.1.1
   Acetyl-CoA + L-Glutamate → N-Acetyl-L-glutamate + CoA + H+  (cytosol)
   Genes: WP_047215876.1 or WP_047216476.1

10. Acetylglutamate kinase (ACGK), EC 2.7.2.8
   N-Acetyl-L-glutamate + ATP → N-Acetyl-L-glutamyl 5-phosphate + ADP  (cytosol)
   Genes: WP_047216730.1

11. N-acetyl-g-glutamyl-phosphate reductase (AGPR), EC 1.2.1.38
   N-Acetyl-L-glutamate 5-semialdehyde + NADP+ + Phosphate ⇌ N-Acetyl-L-glutamyl 5-phosphate + H+ + NADPH  (cytosol)
   Genes: WP_047213508.1

12. Acetylornithine transaminase (ACOTA), EC 2.6.1.11
   N2-Acetyl-L-ornithine + 2-Oxoglutarate ⇌ N-Acetyl-L-glutamate 5-semialdehyde + L-Glutamate  (cytosol)
   Genes: WP_047216038.1

13. N-acetylornithine deacetylase (NACODA)
   N-Acetyl-L-glutamate 5-semialdehyde + H2O → Acetate + L-Glutamate 5-semialdehyde  (cytosol)
   Genes: WP_047213092.1

14. L-glutamate 5-semialdehyde dehydratase (spontaneous) (G5SADs)
   L-Glutamate 5-semialdehyde → 1-Pyrroline-5-carboxylate + H+ + H2O  (cytosol)
   Genes: none (spontaneous)

15. 1-pyrroline-5-carboxylate dehydrogenase (P5CD), EC 1.5.1.12
   1-Pyrroline-5-carboxylate + 2 H2O + NAD+ → L-Glutamate + H+ + NADH  (cytosol)
   Genes: WP_047215665.1

16. Glutamate 5-kinase (GLU5K), EC 2.7.2.11
   ATP + L-Glutamate → ADP + L-Glutamate 5-phosphate  (cytosol)
   Genes: WP_047215888.1

17. Glutamate-5-semialdehyde dehydrogenase (G5SD), EC 1.2.1.41
   L-Glutamate 5-phosphate + H+ + NADPH → L-Glutamate 5-semialdehyde + NADP+ + Phosphate  (cytosol)
   Genes: WP_047214981.1

18. 2-keto-4-methylthiobutyrate transamination (UNK3), EC 2.6.1.5, 2.6.1.57
   L-Glutamate + 2-keto-4-methylthiobutyrate → 2-Oxoglutarate + L-Methionine  (cytosol)
   Genes: WP_047212527.1 or WP_047212610.1 or WP_047212892.1

19. Ornithine transaminase (ORNTA), EC 2.6.1.13
   2-Oxoglutarate + Ornithine → L-Glutamate + L-Glutamate 5-semialdehyde  (cytosol)
   Genes: WP_047216038.1

20. Pyrroline-5-carboxylate reductase (P5CR), EC 1.5.1.2
   1-Pyrroline-5-carboxylate + 2 H+ + NADPH → NADP+ + L-Proline  (cytosol)
   Genes: WP_047215938.1

21. Proline dehydrogenase (PROD2), EC 1.5.99.8
   FAD + L-Proline → 1-Pyrroline-5-carboxylate + FADH2 + H+  (cytosol)
   Genes: WP_047215665.1

22. Spermidine synthase (SPMS), EC 2.5.1.16
   S-Adenosylmethioninamine + Putrescine → 5-Methylthioadenosine + H+ + Spermidine  (cytosol)
   Genes: WP_083566815.1

23. Methylthioadenosine nucleosidase (MTAN), EC 3.2.2.9
   5-Methylthioadenosine + H2O → 5-Methylthio-D-ribose + Adenine  (cytosol)
   Genes: WP_047215921.1

24. 5  methylthioadenosine phosphorylase (MTAP), EC 2.4.2.28
   5-Methylthioadenosine + Phosphate → Adenine + 5-Methylthio-5-deoxy-D-ribose 1-phosphate  (cytosol)
   Genes: WP_047213338.1

25. 5-methylthioribose-1-phosphate isomerase (MTRI), EC 5.3.1.23
   5-Methylthio-5-deoxy-D-ribose 1-phosphate ⇌ 5-Methylthio-5-deoxy-D-ribulose 1-phosphate  (cytosol)

26. 5-Methylthio-5-deoxy-D-ribulose 1-phosphate dehydratase (MDRPD), EC 4.2.1.109
   5-Methylthio-5-deoxy-D-ribulose 1-phosphate → H2O + 2,3-diketo-5-methylthio-1-phosphopentane  (cytosol)

27. 2,3-diketo-5-methylthio-1-phosphopentane degradation reaction (DKMPPD)
   H2O + O2 + 2,3-diketo-5-methylthio-1-phosphopentane → Formate + 2 H+ + Phosphate + 2-keto-4-methylthiobutyrate  (cytosol)

28. L Arginine pyruvate transaminase (ARUH), EC 2.6.1.84
   L-Arginine + Pyruvate ⇌ L-Alanine + 2-Oxoarginine  (cytosol)
   Genes: WP_083566648.1

29. Oxoarginine decarboxylase (OARGDC), EC 4.1.1.75
   H+ + 2-Oxoarginine → CO2 + 4-Guanidinobutanal  (cytosol)
   Genes: WP_047214815.1

30. 4 Guanidinobutanoate (GDBTALDH), EC 1.2.1.54
   H2O + NAD+ + 4-Guanidinobutanal → 2 H+ + NADH + 4 Guanidinobutanoate  (cytosol)

31. 4-Guanidinobutanoate amidinohydrolase (GUDBUTNAH), EC 3.5.3.7
   H2O + 4 Guanidinobutanoate → 4-Aminobutanoate + Urea  (cytosol)
   Genes: WP_047215311.1

32. Ornithine cyclodeaminase (ORNCD), EC 4.3.1.12
   Ornithine → Ammonium + L-Proline  (cytosol)
   Genes: WP_047214777.1 or WP_047215565.1

33. Ornithine Decarboxylase (ORNDC), EC 4.1.1.17
   H+ + Ornithine → CO2 + Putrescine  (cytosol)
   Genes: WP_052892590.1

34. Adenosylmethionine decarboxylase (ADMDC), EC 4.1.1.50
   S-Adenosyl-L-methionine + H+ → S-Adenosylmethioninamine + CO2  (cytosol)

35. Aminopeptidase (pro-gly) (AMPTASEPG)
   H2O + L-Prolinylglycine → Glycine + L-Proline  (cytosol)
   Genes: WP_047212673.1 or WP_047214650.1

36. Carbamoyl-phosphate synthase (glutamine-hydrolysing) (CBPS), EC 6.3.5.5
   2 ATP + L-Glutamine + H2O + Bicarbonate → 2 ADP + Carbamoyl phosphate + L-Glutamate + 2 H+ + Phosphate  (cytosol)
   Genes: WP_047214586.1 or WP_047214588.1 or WP_047214654.1 or (WP_047214586.1 and WP_047214588.1)

37. Succinate-semialdehyde dehydrogenase (NAD) (SSALx), EC 1.2.1.24
   H2O + NAD+ + Succinic semialdehyde → 2 H+ + NADH + Succinate  (cytosol)
   Genes: WP_047212378.1 or WP_047212662.1 or WP_047215084.1

38. Succinate-semialdehyde dehydrogenase (NADP) (SSALy), EC 1.2.1.79
   H2O + NADP+ + Succinic semialdehyde → 2 H+ + NADPH + Succinate  (cytosol)
   Genes: WP_047212377.1 or WP_047212378.1 or WP_047213986.1 or WP_047215084.1